Organism: Manihot esculenta
Source: MapMan bin assignment (MapMan store resource 540)

Genes assigned to this bin (11):
manes.17g001300 manes.18g033800 manes.13g126300 manes.12g100200 manes.15g184800 manes.13g126500 manes.13g126600 manes.13g126400 manes.12g100000 manes.12g100300 LOC110627258

MapMan bin: Nutrient uptake > nitrogen assimilation > systemic nitrogen signalling > signalling polypeptide (CEP)
Identifier: 25.1.1.1
Parent bin: Nutrient uptake > nitrogen assimilation > systemic nitrogen signalling
